XMP biosynthesis via de novo pathway in Moraxella pluranimalium

Class: Purine metabolism. Proteins placed by automatic annotation (unreviewed entries).

Sub-pathway: XMP from IMP
Step 1 of 1: IMP dehydrogenase (EC 1.1.1.205). Genes: guaB (B0680_02195, A0A1T0CTK0)
  IMP + NAD(+) + H2O = XMP + NADH + H(+) [RHEA:11708]
